XMP biosynthesis via de novo pathway in Alcanivorax profundi

Class: Purine metabolism. Proteins placed by automatic annotation (unreviewed entries).

Sub-pathway: XMP from IMP
Step 1 of 1: IMP dehydrogenase (EC 1.1.1.205). Genes: guaB (D4A39_11200, A0A418XWU5)
  IMP + NAD(+) + H2O = XMP + NADH + H(+) [RHEA:11708]
